N-acetylmuramate degradation in Planktothrix tepida PCC 9214

Class: Amino-sugar metabolism. Proteins placed by automatic annotation (unreviewed entries).

Member: N-acetylmuramic acid 6-phosphate etherase (EC 4.2.1.126). Genes: murQ (PL9214480053, A0A1J1LIM1)
  N-acetyl-D-muramate 6-phosphate + H2O = N-acetyl-D-glucosamine 6-phosphate + (R)-lactate [RHEA:26410]
